Organism: Paramesorhizobium salinisoli. Proteins placed by automatic annotation (unreviewed entries).

Other members. Genes: DUT91_06670 (A0A368K7C1)

Pathway: UDP-alpha-D-xylose biosynthesis (nucleotide-sugar biosynthesis) in Paramesorhizobium salinisoli.
